Pantothenate and CoA biosynthesis - Nyctereutes procyonoides (raccoon dog)
KEGG pathway npo00770
Organism: Nyctereutes procyonoides (raccoon dog) (Eukaryotes > Animals > Mammals > Carnivora)
Genes are placed on KEGG's reference pathway by orthology. The organism may not use every step.
Class: Metabolism > Metabolism of cofactors and vitamins

## Coenzyme A biosynthesis, pantothenate => CoA (module M00120, complete in this genome)
1) Pantothenate => D-4'-Phosphopantothenate. ATP + Pantothenate <=> ADP + D-4'-Phosphopantothenate (R03018, EC 2.7.1.33). Catalysed by type II pantothenate kinase: 129497180, PANK3 (129509982), PANK1 (129515536).
2) D-4'-Phosphopantothenate => (R)-4'-Phosphopantothenoyl-L-cysteine. ATP + D-4'-Phosphopantothenate + L-Cysteine <=> AMP + Diphosphate + (R)-4'-Phosphopantothenoyl-L-cysteine (R04230, EC 6.3.2.51). Catalysed by phosphopantothenate---cysteine ligase (ATP): PPCS (129520493).
3) (R)-4'-Phosphopantothenoyl-L-cysteine => Pantetheine 4'-phosphate. (R)-4'-Phosphopantothenoyl-L-cysteine <=> Pantetheine 4'-phosphate + CO2 (R03269, EC 4.1.1.36). Catalysed by phosphopantothenoylcysteine decarboxylase: PPCDC (129506294).
4) Pantetheine 4'-phosphate <=> Dephospho-CoA. ATP + Pantetheine 4'-phosphate <=> Diphosphate + Dephospho-CoA (R03035, EC 2.7.7.3). Catalysed by phosphopantetheine adenylyltransferase / dephospho-CoA kinase: COASY (129512514).
5) Dephospho-CoA => CoA. ATP + Dephospho-CoA <=> ADP + CoA (R00130, EC 2.7.1.24). Catalysed by phosphopantetheine adenylyltransferase / dephospho-CoA kinase: COASY.

## Pyrimidine degradation, uracil => beta-alanine, thymine => 3-aminoisobutanoate (module M00046, complete in this genome)
1) Uracil <=> 5,6-Dihydrouracil. 5,6-Dihydrouracil + NADP+ <=> Uracil + NADPH + H+ (R00978, EC 1.3.1.2). Catalysed by dihydropyrimidine dehydrogenase (NADP+): DPYD (129519484).
2) 5,6-Dihydrouracil => 3-Ureidopropionate. 5,6-Dihydrouracil + H2O <=> 3-Ureidopropionate (R02269, EC 3.5.2.2). Catalysed by dihydropyrimidinase: DPYS (129502476).
3) 3-Ureidopropionate => beta-Alanine. 3-Ureidopropionate + H2O <=> beta-Alanine + CO2 + Ammonia (R00905, EC 3.5.1.6). Catalysed by beta-ureidopropionase: UPB1 (129508050).
4) New starting compound: Thymine => (R)-5,6-Dihydrothymine. (R)-5,6-Dihydrothymine + NADP+ <=> Thymine + NADPH + H+ (R01415, EC 1.3.1.2). Catalysed by dihydropyrimidine dehydrogenase (NADP+): DPYD.
5) (R)-5,6-Dihydrothymine => (R)-3-Ureidoisobutyrate. (R)-5,6-Dihydrothymine + H2O <=> (R)-3-Ureidoisobutyrate (R03055, EC 3.5.2.2). Catalysed by dihydropyrimidinase: DPYS.
6) (R)-3-Ureidoisobutyrate => (R)-3-Amino-2-methylpropanoate. (R)-3-Ureidoisobutyrate + H2O <=> (R)-3-Amino-2-methylpropanoate + CO2 + Ammonia (R04666, EC 3.5.1.6). Catalysed by beta-ureidopropionase: UPB1.

## Further reactions
  L-Valine <=> 3-Methyl-2-oxobutanoic acid. L-Valine + 2-Oxoglutarate <=> 3-Methyl-2-oxobutanoic acid + L-Glutamate (R01214, EC 2.6.1.42). Catalysed by branched-chain amino acid aminotransferase: BCAT2 (129500837), BCAT1 (129505677).
  L-Aspartate => beta-Alanine. L-Aspartate <=> beta-Alanine + CO2 (R00489, EC 4.1.1.11). Catalysed by sulfinoalanine decarboxylase / aspartate 1-decarboxylase: GADL1 (129506896), CSAD (129517202).
  3-Aminopropanal => beta-Alanine. 3-Aminopropanal + NAD+ + H2O <=> beta-Alanine + NADH + H+ (R00904, EC 1.2.1.3). Catalysed by aldehyde dehydrogenase (NAD+): ALDH1B1 (129494676), ALDH3A2 (129496766), ALDH16A1 (129500681), ALDH2 (129508360).
  Pantetheine 4'-phosphate <=> Dephospho-CoA. Dephospho-CoA + H2O <=> Pantetheine 4'-phosphate + AMP (R03036, EC 3.6.1.9). Catalysed by ectonucleotide pyrophosphatase/phosphodiesterase family member 1/3: ENPP1 (129509245), 129512935.
  CoA + Apo-[acyl-carrier protein] => Acyl-carrier protein + Adenosine 3',5'-bisphosphate. CoA + Apo-[acyl-carrier protein] <=> Adenosine 3',5'-bisphosphate + Acyl-carrier protein (R01625, EC 2.7.8.-). Catalysed by 4'-phosphopantetheinyl transferase: AASDHPPT (129497552), 129517830.
  Pantetheine => Pantetheine 4'-phosphate. ATP + Pantetheine <=> ADP + Pantetheine 4'-phosphate (R02971, EC 2.7.1.33). Catalysed by type II pantothenate kinase: 129497180, PANK3, PANK1.
  Pantetheine => Pantothenate. Pantetheine + H2O <=> Pantothenate + Cysteamine (R02973, EC 3.5.1.92). Catalysed by pantetheine hydrolase: VNN1 (129509251).
  N-((R)-Pantothenoyl)-L-cysteine => (R)-4'-Phosphopantothenoyl-L-cysteine. ATP + N-((R)-Pantothenoyl)-L-cysteine <=> ADP + (R)-4'-Phosphopantothenoyl-L-cysteine (R04391, EC 2.7.1.33). Catalysed by type II pantothenate kinase: 129497180, PANK3, PANK1.

## Modules complete in this genome
  Pyrimidine degradation, uracil => beta-alanine, thymine => 3-aminoisobutanoate (M00046)
  Coenzyme A biosynthesis, pantothenate => CoA (M00120)
